# Base excision repair - Mycobacterium paraintracellulare
KEGG pathway mir03410
Organism: Mycobacterium paraintracellulare (Prokaryotes > Bacteria > Actinomycetota > Mycobacterium)
The steps and any description are KEGG's general ones. This genome's genes are matched to them by orthology.
Class: Genetic Information Processing > Replication and repair

Genes:
  OCQ_04010: hypothetical protein [K10773; EC 3.2.2.-, 4.2.99.18]
  OCQ_37670: uracil-DNA glycosylase [K03648; EC 3.2.2.27]
  OCQ_04890: mutY [K03575; EC 3.2.2.31]
  OCQ_29920: 3-methyladenine DNA glycosylase [K03652; EC 3.2.2.21]
  OCQ_09470: hypothetical protein [K10563; EC 3.2.2.23, 4.2.99.18]
  OCQ_30570: formamidopyrimidine DNA-glyxosylase [K10563; EC 3.2.2.23, 4.2.99.18]
  OCQ_37410: formamidopyrimidine-DNA glycosylase [K10563; EC 3.2.2.23, 4.2.99.18]
  OCQ_15330: hypothetical protein [K05522; EC 3.2.2.-, 4.2.99.18]
  OCQ_42610: hypothetical protein [K05522; EC 3.2.2.-, 4.2.99.18]
  OCQ_13680: transcriptional regulator, AraC family protein [K13529; EC 3.2.2.21]
  OCQ_12620: DNA-3-methyladenine glycosylase I [K01246; EC 3.2.2.20]
  OCQ_13020: uracil-DNA glycosylase superfamily protein [K21929; EC 3.2.2.27]
  OCQ_40520: hypothetical protein [K21929; EC 3.2.2.27]
  OCQ_47350: exodeoxyribonuclease III [K01142; EC 3.1.11.2]
  OCQ_45080: endonuclease IV [K01151; EC 3.1.21.2]
  OCQ_30650: DNA polymerase I [K02335; EC 2.7.7.7]
  OCQ_38080: NAD-dependent DNA ligase LigA [K01972; EC 6.5.1.2]
